MapMan bin: Phytohormone action > auxin > transport > polar auxin transport
Species: Triticum aestivum
Database: MapMan bin assignment (PLAZA 5.0)
Identifier: 11.2.4.1
Parent bin: Phytohormone action > auxin > transport
Child terms with annotated genes: Phytohormone action > auxin > transport > polar auxin transport > auxin transporter (PIN) (44); Phytohormone action > auxin > transport > polar auxin transport > regulatory kinase (PINOID) (8); Phytohormone action > auxin > transport > polar auxin transport > regulatory protein (BIG) (3)

Phytohormone action > auxin > transport > polar auxin transport > auxin transporter (PIN) (44):
LOC123058693, LOC123061581, LOC123061687, LOC123063094, LOC123065816, LOC123069364, LOC123070213, LOC123070351, LOC123071996, LOC123074624, LOC123074884, LOC123078653, LOC123080289, LOC123086397, LOC123091647, LOC123096552, LOC123099848, LOC123107331, LOC123107337, LOC123107339, LOC123116490, LOC123116491, LOC123116493, LOC123116494, LOC123125091,
LOC123125093, LOC123125094, LOC123125095, LOC123128390, LOC123138248, LOC123145506, LOC123147523, LOC123149334, LOC123150018, LOC123155680, LOC123156556, LOC123160434, LOC123161634, LOC123163736, LOC123165857, LOC123168350, LOC123171303, LOC123177414, LOC543130

Phytohormone action > auxin > transport > polar auxin transport > regulatory kinase (PINOID) (8):
LOC123119330, LOC123116921, LOC123069092, LOC123077612, LOC123102151, LOC123058058, LOC123110293, LOC123107775

Phytohormone action > auxin > transport > polar auxin transport > regulatory protein (BIG) (3):
LOC123103349, LOC123120823, LOC123111546
